Path2Models BMID000000142071: Arginine and proline metabolism
Organism: Cyanobacterium stanieri (strain ATCC 29140 / PCC 7202)
37 reactions and 28 genes.
The model assigns no subsystems; reactions are grouped by the KEGG pathway of their KEGG reaction, so a group may be only a fragment of its pathway. Arrows are two-way because the pipeline did not curate directions.

reaction | equation | compartment | EC | gene rule | PMID
2-(Nomega-L-arginino)succinate arginine-lyase (fumarate-forming) | L-argininium(1+) + fumarate(2-) ⇌ (N(omega)-L-arginino)succinate(1-) | intracellular | 4.3.2.1 | Cyast_1433 | -
L-Citrulline:L-aspartate ligase (AMP-forming) | H(+) + diphosphate(3-) + AMP + (N(omega)-L-arginino)succinate(1-) ⇌ L-citrulline zwitterion + ATP + L-aspartate(1-) | intracellular | 6.3.4.5 | Cyast_0077 | -
Carbamoyl-phosphate:L-ornithine carbamoyltransferase | H(+) + L-citrulline zwitterion + phosphate ⇌ L-ornithinium(1+) + carbamoyl phosphate(2-) | intracellular | 2.1.3.3 | Cyast_2383 | -
N2-Acetyl-L-ornithine:L-glutamate N-acetyltransferase | L-ornithinium(1+) + N-acetyl-L-glutamate(2-) ⇌ N(2)-acetyl-L-ornithine zwitterion + L-glutamate | intracellular | 2.3.1.35 | Cyast_2641 | -
N2-Acetyl-L-ornithine amidohydrolase | H2O + N(2)-acetyl-L-ornithine zwitterion ⇌ L-ornithinium(1+) + acetate | intracellular | 3.5.1.14, 3.5.1.16 | Cyast_2641 | -
L-Glutamate:NADP+ oxidoreductase (deaminating) | H2O + NADP(+) + L-glutamate ⇌ H(+) + NH4(+) + 2-oxoglutarate + NADPH | intracellular | 1.4.1.13, 1.4.1.2, 1.4.1.3, 1.4.1.4 | Cyast_1011 or Cyast_2053 or Cyast_2877 | -
L-erythro-4-hydroxyglutamate:2-oxoglutarate aminotransferase | 2-oxoglutarate + 4-hydroxy-L-glutamate(1-) ⇌ L-glutamate + D-4-hydroxy-2-oxoglutarate | intracellular | 2.6.1.1, 2.6.1.23 | Cyast_2053 | -
D-4-Hydroxy-2-oxoglutarate glyoxylate-lyase | pyruvate + glyoxylate ⇌ D-4-hydroxy-2-oxoglutarate | intracellular | 4.1.1.3, 4.1.2.14, 4.1.3.16 | Cyast_1714 | -
D-Aspartate:2-oxoglutarate aminotransferase | 4-hydroxy-L-glutamate(1-) + oxaloacetate ⇌ D-4-hydroxy-2-oxoglutarate + D-aspartate(1-) | intracellular | 2.6.1.21 | Cyast_2053 | -
L-Glutamate:ammonia ligase (ADP-forming) | H(+) + L-glutamine zwitterion + ADP + phosphate ⇌ NH4(+) + ATP + L-glutamate | intracellular | 6.3.1.2 | Cyast_1756 or Cyast_2883 | -
(S)-1-pyrroline-5-carboxylate:NAD+ oxidoreductase | 2 H2O + (S)-1-pyrroline-5-carboxylate + NAD(+) ⇌ H(+) + NADH(2-) + L-glutamate | intracellular | 1.5.1.-, 1.5.1.12 | Cyast_2510 | -
(S)-1-pyrroline-5-carboxylate:NADP+ oxidoreductase | 2 H2O + (S)-1-pyrroline-5-carboxylate + NADP(+) ⇌ H(+) + NADPH + L-glutamate | intracellular | 1.5.1.12 | Cyast_2510 | -
acetyl-CoA:L-glutamate N-acetyltransferase | H(+) + CoA + N-acetyl-L-glutamate(2-) ⇌ acetyl-CoA(4-) + L-glutamate | intracellular | 2.1.4.1, 2.3.1.1 | Cyast_2641 | -
L-Glutamate 5-semialdehyde:NAD+ oxidoreductase | H2O + L-glutamic 5-semialdehyde zwitterion + NAD(+) ⇌ 2 H(+) + NADH(2-) + L-glutamate | intracellular | 1.5.1.12 | Cyast_2510 | -
ATP:L-glutamate 5-phosphotransferase | ATP + L-glutamate ⇌ L-gamma-glutamyl phosphate(2-) + ADP | intracellular | 2.7.2.11 | Cyast_1877 | -
L-glutamate-5-semialdehyde:NADP+ 5-oxidoreductase (phosphorylating) | H(+) + L-gamma-glutamyl phosphate(2-) + NADPH ⇌ L-glutamic 5-semialdehyde zwitterion + NADP(+) + phosphate | intracellular | 1.2.1.41 | Cyast_1259 or Cyast_2274 | -
N-acetyl-L-glutamate-5-semialdehyde:NADP+ 5-oxidoreductase (phosphrylating) | H(+) + N-acetyl-L-gamma-glutamyl phosphate(3-) + NADPH ⇌ 2-acetamido-5-oxopentanoate + NADP(+) + phosphate | intracellular | 1.2.1.38 | Cyast_2138 | -
L-Proline:NADP+ 5-oxidoreductase | 2 H(+) + (S)-1-pyrroline-5-carboxylate + NADPH ⇌ L-proline + NADP(+) | intracellular | 1.5.1.2 | Cyast_0193 or Cyast_2510 | -
trans-4-Hydroxy-L-proline:NADP+ 5-oxidoreductase | H(+) + H(+) + NADPH + 1-pyrroline-3-hydroxy-5-carboxylate ⇌ NADP(+) + trans-4-hydroxy-L-proline zwitterion | intracellular | 1.5.1.12, 1.5.1.2 | Cyast_0193 | -
trans-4-Hydroxy-L-proline:NAD+ 5-oxidoreductase | H(+) + H(+) + NADH(2-) + 1-pyrroline-3-hydroxy-5-carboxylate ⇌ NAD(+) + trans-4-hydroxy-L-proline zwitterion | intracellular | 1.5.1.12, 1.5.1.2 | Cyast_0193 | -
trans-4-Hydroxy-L-proline:(acceptor) oxidoreductase | H(+) + FADH2 + 1-pyrroline-3-hydroxy-5-carboxylate ⇌ trans-4-hydroxy-L-proline zwitterion + FAD | intracellular | 1.5.-.-, 1.5.1.12, 1.5.99.8 | Cyast_0193 | -
L-Proline:NAD+ 5-oxidoreductase | H(+) + H(+) + NADH(2-) + (S)-1-pyrroline-5-carboxylate ⇌ L-proline + NAD(+) | intracellular | 1.5.1.2, 1.5.99.8 | Cyast_0193 or Cyast_2510 | -
L-1-Pyrroline-3-hydroxy-5-carboxylate:NAD+ oxidoreductase | 2 H2O + NAD(+) + 1-pyrroline-3-hydroxy-5-carboxylate ⇌ H(+) + NADH(2-) + 4-hydroxy-L-glutamate(1-) | intracellular | 1.5.1.-, 1.5.1.12 | Cyast_2510 | -
L-1-Pyrroline-3-hydroxy-5-carboxylate:NADP+ oxidoreductase | 2 H2O + NADP(+) + 1-pyrroline-3-hydroxy-5-carboxylate ⇌ H(+) + 4-hydroxy-L-glutamate(1-) + NADPH | intracellular | 1.5.1.12 | Cyast_2510 | -
L-erythro-4-Hydroxyglutamate:NAD+ oxidoreductase | H2O + L-4-hydroxyglutamate semialdehyde + NAD(+) ⇌ 2 H(+) + NADH(2-) + 4-hydroxy-L-glutamate(1-) | intracellular | 1.5.1.12, 1.5.99.8 | Cyast_2510 | -
L-glutamate:NAD+ oxidoreductase (deaminating) | H2O + NAD(+) + L-glutamate ⇌ H(+) + NADH(2-) + NH4(+) + 2-oxoglutarate | intracellular | 1.4.1.2, 1.4.1.3, 1.4.1.4 | Cyast_1011 or Cyast_2053 or Cyast_2877 | -
Urea amidohydrolase | 2 H(+) + urea + H2O ⇌ CO(2) + 2 NH4(+) | intracellular | 3.5.1.5 | Cyast_0096 or Cyast_1557 or Cyast_1956 | -
S-adenosyl-L-methionine carboxy-lyase [(5-deoxy-5-adenosyl)(3-aminopropyl)methylsulfonium-forming] | H(+) + S-adenosyl-L-methionine ⇌ CO(2) + S-adenosylmethioninaminium | intracellular | 4.1.1.50 | Cyast_0165 | -
S-adenosylmethioninamine:putrescine 3-aminopropyltransferase | H(+) + spermidine(3+) + 5'-S-methyl-5'-thioadenosine ⇌ putrescine + S-adenosylmethioninaminium | intracellular | 2.5.1.16 | Cyast_2336 | -
S-adenosylmethioninamine:spermidine 3-aminopropyltransferase | H(+) + 5'-S-methyl-5'-thioadenosine + spermine(4+) ⇌ spermidine(3+) + S-adenosylmethioninaminium | intracellular | 2.5.1.16, 2.5.1.22 | Cyast_2336 | -
Agmatine amidinohydrolase | H2O + agmatinium(2+) ⇌ urea + putrescine | intracellular | 3.5.3.11 | Cyast_1273 or Cyast_1901 | -
L-arginine carboxy-lyase (agmatine-forming) | H(+) + L-argininium(1+) ⇌ CO(2) + agmatinium(2+) | intracellular | 4.1.1.19 | Cyast_1442 | -
4-Guanidinobutanamide amidohydrolase | H2O + 4-guanidiniumylbutanamide(1+) ⇌ 4-guanidinobutanoic acid zwitterion + NH4(+) | intracellular | 3.5.1.4 | Cyast_1496 | -
L-Glutamine amidohydrolase | H2O + L-glutamine zwitterion ⇌ NH4(+) + L-glutamate | intracellular | 1.4.1.13, 1.4.7.1, 3.5.1.2, 3.5.1.38, 4.3.3.6, 6.3.5.4, 6.3.5.5 | Cyast_1756 or Cyast_2883 | -
L-proline:(acceptor) oxidoreductase | H(+) + AH2 + (S)-1-pyrroline-5-carboxylate ⇌ L-proline + an oxidized electron acceptor | intracellular | 1.5.99.8 | Cyast_2510 or Cyast_0193 | -
ATP:N-acetyl-L-glutamate 5-phosphotransferase | ATP + N-acetyl-L-glutamate(2-) ⇌ N-acetyl-L-gamma-glutamyl phosphate(3-) + ADP | intracellular | 2.7.2.8 | Cyast_2310 | -
Creatinine amidohydrolase | creatinine + H2O ⇌ creatine zwitterion | intracellular | 3.5.2.10 | Cyast_0503 or Cyast_1319 | -